Organism: Adlercreutzia rubneri. Proteins placed by automatic annotation (unreviewed entries).

Sub-pathway: S-adenosyl-L-methionine from L-methionine
Step 1 of 1: methionine adenosyltransferase (EC 2.5.1.6). Genes: metK (GO707_01505, A0A7K1T2W2), metK (GO707_11575, A0A7K1T8K0)
  L-methionine + ATP + H2O = S-adenosyl-L-methionine + phosphate + diphosphate [RHEA:21080]

Pathway: S-adenosyl-L-methionine biosynthesis (amino-acid biosynthesis) in Adlercreutzia rubneri.
